MAPK signaling pathway - yeast - Sclerotinia sclerotiorum
KEGG pathway ssl04011
Organism: Sclerotinia sclerotiorum (Eukaryotes > Fungi > Ascomycetes > Leotiomycetes)
Derived from the reference map by orthology, which does not show that the pathway is active here.
Class: Environmental Information Processing > Signal transduction

The S. cerevisiae genome encodes multiple MAP kinase orthologs. One (Fus3) mediates cellular response to peptide pheromones. Another (Kss1) permits adjustment to nutrient limiting conditions. A third (Hog1) is necessary for survival under hyperosmotic conditions. A fourth (Slt2/Mpk1) is required for repair of injuries to the cell wall. As in mammalian cells, these pathways consist of a conserved module in which three kinases phosphorylate each other in sequence. The MAPK is phosphorylated by the MAPK/ERK kinase (MAPKK/MEK), which is itself phosphorylated by a MEK kinase (MAPKKK/MEKK).

## Interactions and regulation (reference wiring, genes placed by orthology)
* SS1G_03818 [CSNK1] inhibits SS1G_10310 [STE2] and SS1G_07464 [STE3] by phosphorylation.
* SS1G_03708 [NEDD4] inhibits SS1G_10310 [STE2] and SS1G_07464 [STE3] by ubiquitination.
* SS1G_01323 [RGA1_2] inhibits SS1G_13726 [CDC42].
* SS1G_13726 [CDC42] activates the complex of SS1G_02450 [PAK1] + SS1G_00637 [CLA4] and SS1G_08985 [BNI1].
* SS1G_08454 [BEM1] binds SS1G_13726 [CDC42], the complex of SS1G_02450 [PAK1] + SS1G_00637 [CLA4] and SS1G_05721 [CDC24].
* SS1G_05721 [CDC24] activates SS1G_13726 [CDC42].
* SS1G_02450 [PAK1] activates SS1G_00606 [STE11] by phosphorylation.
* SS1G_00606 [STE11] activates SS1G_10792 [STE7] by phosphorylation.
* SS1G_10792 [STE7] activates SS1G_11866 [ERK] by phosphorylation.
* SS1G_11866 [ERK] activates SS1G_08985 [BNI1] and SS1G_07136 [STE12] by phosphorylation.
* SS1G_07136 [STE12] binds SS1G_05588 [MCM1].
* SS1G_03194 [STE50] binds SS1G_00606 [STE11].
* SS1G_07862 [PTP2_3] inhibits SS1G_11866 [ERK] by dephosphorylation.
* SS1G_06950 [MSG5] inhibits SS1G_11866 [ERK] by dephosphorylation.
* The complex of SS1G_12567 [GNG] + SS1G_03482 [GNB1] activates the complex of SS1G_02450 [PAK1] + SS1G_00637 [CLA4].
* SS1G_02587 [WSC]/SS1G_07928 [WSC] activates SS1G_03178 [ROM1_2].
* SS1G_03178 [ROM1_2] activates SS1G_03867 [RHOA].
* SS1G_03867 [RHOA] activates SS1G_14026 [PRKCA] and SS1G_08985 [BNI1].
* SS1G_12350 [SAC7] inhibits SS1G_03867 [RHOA].
* SS1G_13726 [CDC42] activates the complex of SS1G_00637 [CLA4] + SS1G_02450 [PAK1].
* SS1G_13726 [CDC42] binds SS1G_03194 [STE50].
* The complex of SS1G_00637 [CLA4] + SS1G_02450 [PAK1] activates SS1G_00606 [STE11] by phosphorylation.
* SS1G_13726 [CDC42] activates SS1G_02450 [PAK1].
* SS1G_03194 [STE50] activates SS1G_00606 [STE11].

## Genes
* SS1G_10310: hypothetical protein [K11213]
* SS1G_07464: hypothetical protein [K04627]
* SS1G_03818: hypothetical protein [K02218; EC 2.7.11.1]
* SS1G_03708: conserved hypothetical protein [K10591; EC 2.3.2.26]
* SS1G_03482: guanine nucleotide-binding protein beta subunit [K04536]
* SS1G_12567: guanine nucleotide-binding protein gamma subunit [K07973]
* SS1G_09971: hypothetical protein [K19838]
* SS1G_05721: hypothetical protein [K11236]
* SS1G_13726: hypothetical protein [K04393]
* SS1G_01323: hypothetical protein [K19839]
* SS1G_08454: hypothetical protein [K11237]
* SS1G_02450: conserved hypothetical protein [K04409; EC 2.7.11.1]
* SS1G_00637: hypothetical protein [K19833; EC 2.7.11.1]
* SS1G_08985: hypothetical protein [K11238]
* SS1G_00606: hypothetical protein [K11228; EC 2.7.11.25]
* SS1G_03194: hypothetical protein [K19841]
* SS1G_10792: hypothetical protein [K11226; EC 2.7.12.2]
* SS1G_11866: mitogen-activated protein kinase [K04371; EC 2.7.11.24]
* SS1G_07862: hypothetical protein [K19806; EC 3.1.3.48]
* SS1G_06950: hypothetical protein [K11240; EC 3.1.3.48]
* SS1G_07136: hypothetical protein [K11215]
* SS1G_05588: hypothetical protein [K12412]
* SS1G_02296: cell division control protein 2 [K04563; EC 2.7.11.22]
* SS1G_02587: hypothetical protein [K11244]
* SS1G_07928: hypothetical protein [K11244]
* SS1G_03178: hypothetical protein [K19842]
* SS1G_12900: hypothetical protein [K00888; EC 2.7.1.67]
* SS1G_03867: RhoA protein [K04513]
* SS1G_12350: hypothetical protein [K19845]
* SS1G_14026: hypothetical protein [K02677; EC 2.7.11.13]
